A KEGG organism pathway
Organism: Variovorax sp. PMC12 (Prokaryotes > Bacteria > Betaproteobacteria > Variovorax)
Derived from the reference map by orthology, which does not show that the pathway is active here.

Reactions:
- Geranylgeranyl diphosphate => Prephytoene diphosphate. 2 Geranylgeranyl diphosphate <=> Diphosphate + Prephytoene diphosphate (R02065, EC 2.5.1.32). Catalysed by 15-cis-phytoene synthase: hpnD (C4F17_07380).
- Prephytoene diphosphate => 15-cis-Phytoene. Prephytoene diphosphate <=> Diphosphate + 15-cis-Phytoene (R04218, EC 2.5.1.32). Catalysed by 15-cis-phytoene synthase: hpnD.
- Prephytoene diphosphate => 15-cis-Phytoene. Prephytoene diphosphate <=> all-trans-Phytoene + Diphosphate (R07270, EC 2.5.1.32). Catalysed by 15-cis-phytoene synthase: hpnD.

This pathway is Carotenoid biosynthesis - Variovorax sp. PMC12.
KEGG pathway vam00906
Class: Metabolism > Metabolism of terpenoids and polyketides
